One subsystem of EMBL GEMs Devosia lucknowensis L15, a genome-scale metabolic model of Devosia lucknowensis L15: 53 reactions and 23 genes.
The model file names no subsystems; reactions are grouped by the subsystem or pathway that their identifiers have in BiGG, VMH, KEGG or MetaCyc, so a group may be only a fragment of its pathway.

reaction | equation | compartment | EC | gene rule | PMID
Acyl-CoA dehydrogenase (butanoyl-CoA) | Butanoyl-CoA + FAD <=> Crotonoyl-CoA + FADH2 | cytosol | 1.3.99.3 | WP_086470640.1 or WP_086471136.1 | -
3-hydroxyacyl-CoA dehydratase (3-hydroxybutanoyl-CoA) | (S)-3-Hydroxybutanoyl-CoA <=> Crotonoyl-CoA + H2O | cytosol | 4.2.1.55 | WP_086470639.1 or WP_086471019.1 | -
Acyl-CoA dehydrogenase (hexanoyl-CoA) | FAD + Hexanoyl-CoA (n-C6:0CoA) <=> FADH2 + Trans-Hex-2-enoyl-CoA | cytosol | 1.3.99.3 | WP_086470640.1 or WP_086471136.1 | -
3-hydroxyacyl-CoA dehydratase (3-hydroxyhexanoyl-CoA) | (S)-3-Hydroxyhexanoyl-CoA <=> H2O + Trans-Hex-2-enoyl-CoA | cytosol | 4.2.1.74 | WP_086470639.1 or WP_086471019.1 or WP_086471341.1 | -
Acyl-CoA dehydrogenase (octanoyl-CoA) | FAD + Octanoyl-CoA (n-C8:0CoA) <=> FADH2 + Trans-Oct-2-enoyl-CoA | cytosol | 1.3.99.3 | WP_086470640.1 | -
3-hydroxyacyl-CoA dehydratase (3-hydroxyoctanoyl-CoA) | (S)-3-Hydroxyoctanoyl-CoA <=> H2O + Trans-Oct-2-enoyl-CoA | cytosol | 4.2.1.74 | WP_086470639.1 or WP_086471019.1 or WP_086471341.1 | -
Acyl-CoA dehydrogenase (dodecanoyl-CoA) | Dodecanoyl-CoA (n-C12:0CoA) + FAD => Trans-Dodec-2-enoyl-CoA + FADH2 | cytosol | 1.3.99.3 | WP_086470640.1 | -
3-hydroxyacyl-CoA dehydratase (3-hydroxydodecanoyl-CoA) | (S)-3-Hydroxydodecanoyl-CoA <=> Trans-Dodec-2-enoyl-CoA + H2O | cytosol | 4.2.1.74 | WP_086470639.1 or WP_086471019.1 | -
Acyl-CoA dehydrogenase (tetradecanoyl-CoA) | FAD + Tetradecanoyl-CoA (n-C14:0CoA) <=> FADH2 + Trans-Tetradec-2-enoyl-CoA | cytosol | 1.3.99.3 | WP_086470640.1 | -
3-cis-2-trans-enoyl-CoA isomerase | Tetradecenoyl-CoA (n-C14:1CoA) <=> Trans-Tetradec-2-enoyl-CoA | cytosol | 5.3.3.8 | WP_086470854.1 or WP_086471019.1 | -
3-hydroxyacyl-CoA dehydratase (3-hydroxytetradecanoyl-CoA) | (S)-3-Hydroxytetradecanoyl-CoA <=> H2O + Trans-Tetradec-2-enoyl-CoA | cytosol | 4.2.1.74 | WP_086470639.1 or WP_086471019.1 or WP_086471341.1 | -
Acyl-CoA dehydrogenase (octadecanoyl-CoA) | FAD + Stearoyl-CoA (n-C18:0CoA) <=> FADH2 + Trans-Octadec-2-enoyl-CoA | cytosol | - | WP_086470640.1 | -
3-cis-2-trans-enoyl-CoA isomerase | Octadecenoyl-CoA (n-C18:1CoA) <=> Trans-Octadec-2-enoyl-CoA | cytosol | 5.3.3.8 | WP_086470854.1 or WP_086471019.1 | -
3-hydroxyacyl-CoA dehydratase (3-hydroxyoctadecanoyl-CoA) | (S)-3-Hydroxyoctadecanoyl-CoA <=> H2O + Trans-Octadec-2-enoyl-CoA | cytosol | 4.2.1.134 | WP_086470639.1 or WP_086471019.1 | -
3-cis-2-trans-enoyl-CoA isomerase | Hexadecenoyl-CoA (n-C16:1CoA) <=> Trans-Hexadec-2-enoyl-CoA | cytosol | 5.3.3.8 | WP_086470854.1 or WP_086471019.1 | -
Acyl-CoA dehydrogenase (hexadecanoyl-CoA) | FAD + Palmitoyl-CoA (n-C16:0CoA) <=> FADH2 + Trans-Hexadec-2-enoyl-CoA | cytosol | 1.3.99.3 | WP_086470640.1 | -
3-hydroxyacyl-CoA dehydratase (3-hydroxyhexadecanoyl-CoA) | (S)-3-Hydroxyhexadecanoyl-CoA <=> H2O + Trans-Hexadec-2-enoyl-CoA | cytosol | 4.2.1.74 | WP_086470639.1 or WP_086471019.1 or WP_086471341.1 | -
Acetyl-CoA C-acetyltransferase | 2 Acetyl-CoA <=> Acetoacetyl-CoA + CoA | cytosol | 2.3.1.9 | WP_086469638.1 or WP_086469991.1 or WP_086470638.1 or WP_086471022.1 | -
3-hydroxyacyl-CoA dehydrogenase (acetoacetyl-CoA) | Acetoacetyl-CoA + H+ + NADH <=> (S)-3-Hydroxybutanoyl-CoA + NAD+ | cytosol | 1.1.1.35 | WP_086470575.1 or WP_086470639.1 | -
3-hydroxyacyl-CoA dehydrogenase (acetoacetyl-CoA) | (S)-3-Hydroxybutanoyl-CoA + NAD+ => Acetoacetyl-CoA + H+ + NADH | cytosol | 1.1.1.35 | WP_086470639.1 or WP_086470854.1 or WP_086471021.1 | -
3-ketoacyl-CoA thiolase | Acetoacetyl-CoA + CoA => 2 Acetyl-CoA | cytosol | 2.3.1.9 | WP_086470638.1 | -
Acetyl-CoA C-acyltransferase (butanoyl-CoA) (r) | Acetyl-CoA + Butanoyl-CoA <=> 3-Oxohexanoyl-CoA + CoA | cytosol | 2.3.1.9 | WP_086469991.1 or WP_086470638.1 or WP_086471022.1 | -
3-hydroxyacyl-CoA dehydrogenase (3-oxohexanoyl-CoA) | 3-Oxohexanoyl-CoA + H+ + NADH <=> (S)-3-Hydroxyhexanoyl-CoA + NAD+ | cytosol | 1.1.1.35 | WP_086470575.1 or WP_086470639.1 | -
3-hydroxyacyl-CoA dehydrogenase (3-oxohexanoyl-CoA) | (S)-3-Hydroxyhexanoyl-CoA + NAD+ => 3-Oxohexanoyl-CoA + H+ + NADH | cytosol | 1.1.1.35 | WP_086470639.1 or WP_086470854.1 or WP_086471021.1 | -
Acetyl-CoA C-acyltransferase (hexanoyl-CoA) (r) | Acetyl-CoA + Hexanoyl-CoA (n-C6:0CoA) <=> 3-Oxooctanoyl-CoA + CoA | cytosol | 2.3.1.9 | WP_086470638.1 or WP_086471022.1 | -
3-hydroxyacyl-CoA dehydrogenase (3-oxooctanoyl-CoA) | 3-Oxooctanoyl-CoA + H+ + NADH <=> (S)-3-Hydroxyoctanoyl-CoA + NAD+ | cytosol | 1.1.1.35 | WP_086470575.1 or WP_086470639.1 | -
3-hydroxyacyl-CoA dehydrogenase (3-oxooctanoyl-CoA) | (S)-3-Hydroxyoctanoyl-CoA + NAD+ => 3-Oxooctanoyl-CoA + H+ + NADH | cytosol | 1.1.1.35 | WP_086470639.1 or WP_086470854.1 or WP_086471021.1 | -
Acetyl-CoA C-acyltransferase (octanoyl-CoA) (r) | Acetyl-CoA + Octanoyl-CoA (n-C8:0CoA) <=> 3-Oxodecanoyl-CoA + CoA | cytosol | 2.3.1.9 | WP_086470638.1 or WP_086471022.1 | -
3-hydroxyacyl-CoA dehydrogenase (3-oxodecanoyl-CoA) | 3-Oxodecanoyl-CoA + H+ + NADH <=> (S)-3-Hydroxydecanoyl-CoA + NAD+ | cytosol | 1.1.1.35 | WP_086470575.1 or WP_086470639.1 | -
3-hydroxyacyl-CoA dehydratase (3-hydroxydecanoyl-CoA) | (S)-3-Hydroxydecanoyl-CoA <=> Trans-Dec-2-enoyl-CoA + H2O | cytosol | 4.2.1.74 | WP_086470639.1 or WP_086471019.1 or WP_086471341.1 | -
Acyl-CoA dehydrogenase (decanoyl-CoA) | Decanoyl-CoA (n-C10:0CoA) + FAD <=> Trans-Dec-2-enoyl-CoA + FADH2 | cytosol | 1.3.99.3 | WP_086470640.1 | -
3-hydroxyacyl-CoA dehydrogenase (3-oxodecanoyl-CoA) | (S)-3-Hydroxydecanoyl-CoA + NAD+ => 3-Oxodecanoyl-CoA + H+ + NADH | cytosol | 1.1.1.35 | WP_086470639.1 or WP_086470854.1 or WP_086471021.1 | -
Acetyl-CoA C-acyltransferase (dodecanoyl-CoA) (r) | Acetyl-CoA + Dodecanoyl-CoA (n-C12:0CoA) <=> 3-Oxotetradecanoyl-CoA + CoA | cytosol | 2.3.1.9 | WP_086470638.1 or WP_086471022.1 | -
3-hydroxyacyl-CoA dehydrogenase (3-oxotetradecanoyl-CoA) | 3-Oxotetradecanoyl-CoA + H+ + NADH <=> (S)-3-Hydroxytetradecanoyl-CoA + NAD+ | cytosol | 1.1.1.35 | WP_086470575.1 or WP_086470639.1 | -
3-hydroxyacyl-CoA dehydrogenase (3-oxotetradecanoyl-CoA) | (S)-3-Hydroxytetradecanoyl-CoA + NAD+ => 3-Oxotetradecanoyl-CoA + H+ + NADH | cytosol | 1.1.1.35 | WP_086470639.1 or WP_086470854.1 or WP_086471021.1 | -
Acetyl-CoA C-acyltransferase (tetradecanoyl-CoA) (r) | Acetyl-CoA + Tetradecanoyl-CoA (n-C14:0CoA) <=> 3-Oxohexadecanoyl-CoA + CoA | cytosol | 2.3.1.9 | WP_086470638.1 or WP_086471022.1 | -
3-hydroxyacyl-CoA dehydrogenase (3-oxohexadecanoyl-CoA) | 3-Oxohexadecanoyl-CoA + H+ + NADH <=> (S)-3-Hydroxyhexadecanoyl-CoA + NAD+ | cytosol | 1.1.1.35 | WP_086470575.1 or WP_086470639.1 | -
3-hydroxyacyl-CoA dehydrogenase (3-oxohexadecanoyl-CoA) | (S)-3-Hydroxyhexadecanoyl-CoA + NAD+ => 3-Oxohexadecanoyl-CoA + H+ + NADH | cytosol | 1.1.1.35 | WP_086470639.1 or WP_086470854.1 or WP_086471021.1 | -
Acetyl-CoA acyltransferase (hexadecanoyl-CoA), (r) | 3-Oxooctadecanoyl-CoA + CoA <=> Acetyl-CoA + Palmitoyl-CoA (n-C16:0CoA) | cytosol | - | WP_086470638.1 or WP_086471022.1 | -
Acetyl-CoA carboxylase | Acetyl-CoA + ATP + Bicarbonate => ADP + H+ + Malonyl-CoA + Phosphate | cytosol | 6.4.1.2 | WP_086469491.1 and WP_086469492.1 and WP_086471475.1 and WP_086471903.1 | -
Malonyl-CoA-ACP transacylase | Acyl carrier protein + Malonyl-CoA <=> CoA + Malonyl-[acyl-carrier protein] | cytosol | 2.3.1.86 | WP_086469086.1 | -
Beta-ketoacyl-ACP synthase | Acetyl-ACP + H+ + Malonyl-[acyl-carrier protein] => Acyl carrier protein + Acetoacetyl-ACP + CO2 | cytosol | 2.3.1.86 | WP_086470783.1 or WP_086470793.1 or WP_086471392.1 | -
Acetyl-CoA ACP transacylase | Acyl carrier protein + Acetyl-CoA <=> Acetyl-ACP + CoA | cytosol | 2.3.1.86 | WP_086470783.1 or WP_086470793.1 or WP_086471392.1 or (WP_046103861.1 and WP_086470793.1) | -
Beta-ketoacyl-ACP synthase (2) | Acetyl-CoA + H+ + Malonyl-[acyl-carrier protein] => Acetoacetyl-ACP + CO2 + CoA | cytosol | 2.3.1.180 | WP_086470783.1 or WP_086470793.1 | -
3-hydroxy-myristoyl-ACP synthesis | Dodecanoyl-ACP (n-C12:0ACP) + 2 H+ + Malonyl-[acyl-carrier protein] + NADPH => (R)-3-Hydroxytetradecanoyl-[acyl-carrier protein] + Acyl carrier protein + CO2 + NADP+ | cytosol | - | (WP_086469087.1 and WP_086470783.1) or (WP_086469087.1 and WP_086471392.1) | -
Malonyl-ACP decarboxylase | H+ + Malonyl-[acyl-carrier protein] => Acetyl-ACP + CO2 | cytosol | 4.1.1.87 | WP_086470783.1 or WP_086470793.1 or WP_086471392.1 | -
Acetyl-CoA C-acyltransferase (decanoyl-CoA) (r) | 3-Oxododecanoyl-CoA + CoA => Acetyl-CoA + Decanoyl-CoA (n-C10:0CoA) | cytosol | 2.3.1.9 | WP_086470638.1 or WP_086471022.1 | -
CDP-Diacylglycerol pyrophostatase (Ecoli) | H2O + 0.02 CDPdiacylglycerol (E coli) => CMP + 2 H+ + 0.02 Phosphatidate (E.coli) | cytosol | - | - | -
CDP-Diacylglycerol synthetase (Ecoli) | CTP + H+ + 0.02 Phosphatidate (E.coli) <=> Diphosphate + 0.02 CDPdiacylglycerol (E coli) | cytosol | - | WP_086469368.1 | -
3-hydroxyacyl-CoA dehydrogenase (3-oxododecanoyl-CoA) | 3-Oxododecanoyl-CoA + H+ + NADH <=> (S)-3-Hydroxydodecanoyl-CoA + NAD+ | cytosol | 1.1.1.35 | WP_086470575.1 or WP_086470639.1 | -
3-hydroxyacyl-CoA dehydrogenase (3-oxododecanoyl-CoA) | (S)-3-Hydroxydodecanoyl-CoA + NAD+ => 3-Oxododecanoyl-CoA + H+ + NADH | cytosol | 1.1.1.35 | WP_086470639.1 or WP_086470854.1 or WP_086471021.1 | -
3-hydroxyacyl-CoA dehydrogenase (3-oxooctadecanoyl-CoA), peroxisomal | 3-Oxooctadecanoyl-CoA + H+ + NADH <=> (S)-3-Hydroxyoctadecanoyl-CoA + NAD+ | cytosol | 1.1.1.35 | WP_086470575.1 or WP_086470639.1 | -
3-hydroxyacyl-CoA dehydrogenase (3-oxooctadecanoyl-CoA) | (S)-3-Hydroxyoctadecanoyl-CoA + NAD+ => 3-Oxooctadecanoyl-CoA + H+ + NADH | cytosol | 1.1.1.35 | WP_086470639.1 or WP_086470854.1 | -

Genes: WP_086469638.1, WP_086469991.1, WP_086470638.1, WP_086471022.1, WP_086469491.1, WP_086469492.1, WP_086471475.1, WP_086471903.1, WP_086470640.1, WP_086471136.1, WP_086470783.1, WP_086470793.1, WP_086471392.1, WP_046103861.1, WP_086470854.1, WP_086471019.1, WP_086469368.1, WP_086470639.1, WP_086471341.1, WP_086470575.1, WP_086471021.1, WP_086469087.1, WP_086469086.1

Subsystem: Membrane Lipid Metabolism